MapMan bin: Cell cycle organisation > mitosis and meiosis > chromatin condensation > condensin II complex
Species: Capsicum annuum
Database: MapMan bin assignment (PLAZA 5.0)
Identifier: 13.3.1.3
Parent bin: Cell cycle organisation > mitosis and meiosis > chromatin condensation
Child terms with annotated genes: Cell cycle organisation > mitosis and meiosis > chromatin condensation > condensin II complex > component CAP-D2B (1); Cell cycle organisation > mitosis and meiosis > chromatin condensation > condensin II complex > component CAP-G2 (1); Cell cycle organisation > mitosis and meiosis > chromatin condensation > condensin II complex > component CAP-H2 (1)

Cell cycle organisation > mitosis and meiosis > chromatin condensation > condensin II complex > component CAP-D2B (1):
CAN.G484.37

Cell cycle organisation > mitosis and meiosis > chromatin condensation > condensin II complex > component CAP-G2 (1):
CAN.G278.12

Cell cycle organisation > mitosis and meiosis > chromatin condensation > condensin II complex > component CAP-H2 (1):
CAN.G484.49
